A KEGG organism pathway
Organism: Cytobacillus dafuensis (Prokaryotes > Bacteria > Bacilli > Cytobacillus)
Projected from a reference pathway through KEGG orthologs, so not all of it need apply to this organism.
Only part of this genome's gene assignments is listed here.

## Genes
  cysE (FSZ17_00585): serine O-acetyltransferase [K00640; EC 2.3.1.30]
  cysE (FSZ17_07115): serine O-acetyltransferase [K00640; EC 2.3.1.30]
  FSZ17_21500: UDP-GlcNAc:undecaprenyl-phosphate/decaprenyl-phosphate GlcNAc-1-phosphate transferase [K02851; EC 2.7.8.33, 2.7.8.35]

The pathway described above: Exopolysaccharide biosynthesis - Cytobacillus dafuensis
KEGG pathway bda00543
Class: Metabolism > Glycan biosynthesis and metabolism

Extracellular polysaccharides or exopolysaccharides (EPS) are diverse macromolecules synthesized by microorganisms and secreted into the surrounding environment. Major parts of biofilms for bacterial communities are formed by exopolysaccharides, such as colonic acid, alginate, Psl polysaccharide, poly-N-acetyl-glucosamine and vibrio polysaccharide. Other examples of EPSs include amylovoran and stewartan in plant-pathogenic bacteria, as well as industrially used xanthan.
